One subsystem of 1945581.3 (emmamglass/ProbioticsAndWomensHealth), a genome-scale metabolic model of Chryseobacterium mucoviscidosis: 19 reactions and 28 genes.
The model file names no subsystems; reactions are grouped by the subsystem or pathway that their identifiers have in BiGG, VMH, KEGG or MetaCyc, so a group may be only a fragment of its pathway.
Gene identifiers with a prefix, such as cnk:EG343_17485, appear to be sequence matches in KEGG and can belong to other species.

1. Magnesium-protoporphyrin IX chelatase, EC 6.6.1.1
   Mg + Protoporphyrin + H2O + ATP <-> Mg-protoporphyrin IX + ADP + Phosphate + 3 H+  (cytosol)
   Genes: cnk:EG343_17485 or mka:MK0192 or stq:Spith_1491 or salq:SYNTR_0276

2. (S)-4-Amino-5-oxopentanoate 4,5-aminomutase, EC 5.4.3.8
   L-Glutamate1-semialdehyde <-> 5-Aminolevulinate  (cytosol)
   Genes: ncn:BZZ01_15460 or mshg:MSG_04342 or cih:ATE47_10650

3. 5-Aminolevulinate hydro-lyase(adding 5-aminolevulinate and, EC 4.2.1.24
   2 5-Aminolevulinate -> 2 H2O + H+ + Porphobilinogen  (cytosol)
   Genes: cih:ATE47_11190

4. (4-[2-carboxyethyl]-3-[carboxymethyl]pyrrol-2-yl)methyltransferase (hydrolysing), EC 2.5.1.61, 4.3.1.8
   4 Porphobilinogen + H2O -> 4 NH3 + Hydroxymethylbilane  (cytosol)
   Genes: csha:EG350_19155

5. Hydroxymethylbilane hydro-lyase(cyclizing), EC 4.2.1.75
   Hydroxymethylbilane <-> UroporphyrinogenIII + H2O  (cytosol)
   Genes: nja:NSJP_0809 or csha:EG350_19160 or csha:EG350_18925

6. Uroporphyrinogen Iii Decarboxylase, EC 4.1.1.37
   4 H+ + UroporphyrinogenIII -> 4 CO2 + CoproporphyrinogenIII  (cytosol)
   Genes: csha:EG350_19165

7. Coproporphyrinogen-Iii:S-Adenosyl-L-Methionine Oxidoreductase(Decarboxylating), EC 1.3.98.3, 1.3.99.22
   2 S-Adenosyl-L-methionine + CoproporphyrinogenIII <-> 2 CO2 + 2 L-Methionine + ProtoporphyrinogenIX + 2 5'-Deoxyadenosine  (cytosol)
   Genes: csha:EG350_12385 or csha:EG350_16630 or csr:Cspa_c34350

8. Ferroxidase, Iron Ii:Oxygen Oxidoreductase, EC 1.16.3.1
   4 Fe2+ + O2 + 4 H+ <-> 4 fe3 + 2 H2O  (cytosol)
   Genes: mik:FOE78_15645 or pbor:BSF38_03864 or dvn:HQ394_11640

9. Hydrogenobyrinic-Acid-A,C-Diamide:Cobalt Cobalt-Ligase (Adp-Forming), EC 6.6.1.2
   Co2+ + Hydrogenobyrinate diamide + H2O + ATP <-> Cob(II)yrinate diamide + ADP + Phosphate + 5 H+  (cytosol)
   Genes: fnk:E1750_02910

10. CobT, EC 2.4.2.21
   Dimethylbenzimidazole + Nicotinate ribonucleotide <-> alpha-Ribazole 5'-phosphate + H+ + Niacin  (cytosol)
   Genes: bpl:BURPS1106A_1037 or haxi:HAALTHF_42550n

11. S-Adenosyl-L-methionine:precorrin-3B C17-methyltransferase, EC 2.1.1.131
   Precorrin 3B + S-Adenosyl-L-methionine <-> Precorrin 4 + S-Adenosyl-homocysteine + 2 H+  (cytosol)
   Genes: fva:FV113G1_14560

12. precorrin-3B C17-methyltransferase, EC 2.1.1.131
   Cobalt-precorrin 3 + S-Adenosyl-L-methionine <-> Cobalt-precorrin 4 + S-Adenosyl-homocysteine + H+  (cytosol)
   Genes: fva:FV113G1_14560

13. S-Adenosyl-L-Methionine:Cobalt-Precorrin-5B (C1)-Methyltransferase, EC 2.1.1.195
   Cobalt-precorrin 5B + S-Adenosyl-L-methionine <-> Cobalt-precorrin 6 + S-Adenosyl-homocysteine + H+  (cytosol)
   Genes: pth:PTH_0951 or fpr:FP2_02770

14. ATP:cobinamide Cobeta-adenosyltransferase, EC 2.5.1.17
   Cobinamide + ATP <-> Adenosyl cobinamide + Triphosphate  (cytosol)
   Genes: cgn:OK18_02425

15. ATP:cob(I)yrinic acid-a,c-diamide Cobeta-adenosyltransferase, EC 2.5.1.17
   Cob(I)yrinate diamide + ATP <-> Adenosyl cobyrinate diamide + Triphosphate  (cytosol)
   Genes: cgn:OK18_02425

16. Atp:Cob(I)Alamin Co-Beta-Adenosyltransferase, EC 2.5.1.17
   Cbl + ATP <-> Calomide + Triphosphate  (cytosol)
   Genes: cgn:OK18_02425

17. RXN-10642, EC 4.1.1.37
   UroporphyrinogenI + 4 H+ -> CoproporphyrinogenI + 4 CO2  (cytosol)
   Genes: csha:EG350_19165

18. Anaerobic Cobalt Chelatase, EC 4.99.1.3
   Sirohydrochlorin + Co2+ <-> Cobalt-precorrin 2 + 2 H+  (cytosol)
   Genes: kal:KALB_1452

19. FCLT, EC 4.99.1.1
   Protoporphyrin + Fe2+ <-> Heme + 2 H+  (cytosol)
   Genes: ccau:EG346_10785

Subsystem: Porphyrin and chlorophyll metabolism